# External stimuli response > gravity > sensing and signalling

Organism: Pisum sativum
Source: MapMan bin assignment (PLAZA 5.0)

External stimuli response > gravity > sensing and signalling > ubiquitin protein ligase (SGR9) (1):
- Psat6g069240

External stimuli response > gravity > sensing and signalling > signalling protein factor (LAZY) (4):
- Psat1g139680
- Psat3g162720
- Psat3g185960
- Psat4g167720

External stimuli response > gravity > sensing and signalling > regulatory protein factor (RLD) (2):
Psat1g099400, Psat6g194080

External stimuli response > gravity > sensing and signalling > transcription factor (SHR) (3):
- Psat5g290440
- Psat0s2268g0040
- Psat0s280g0040

External stimuli response > gravity > sensing and signalling > transcription factor (SCR) (1):
Psat3g116720

External stimuli response > gravity > sensing and signalling > ubiquitin protein ligase (WAV3) (3):
Psat2g135120 Psat4g120640 Psat5g017720

External stimuli response > gravity > sensing and signalling > signalling protein factor (ARG1) (2):
Psat2g112160, Psat6g225760

Identifier: 26.3.1
Parent bin: External stimuli response > gravity
Child terms with annotated genes: External stimuli response > gravity > sensing and signalling > ubiquitin protein ligase (SGR9) (1); External stimuli response > gravity > sensing and signalling > signalling protein factor (LAZY) (4); External stimuli response > gravity > sensing and signalling > regulatory protein factor (RLD) (2); External stimuli response > gravity > sensing and signalling > transcription factor (SHR) (3); External stimuli response > gravity > sensing and signalling > transcription factor (SCR) (1); External stimuli response > gravity > sensing and signalling > ubiquitin protein ligase (WAV3) (3); External stimuli response > gravity > sensing and signalling > signalling protein factor (ARG1) (2)
